Prednisone ADME

Organism: Bos taurus
Source: Reactome R-BTA-9757110

Inferred computationally, by protein orthology, from the curated human pathway; names of forms and residue numbers follow that pathway's proteins.

Evidence (PubMed): 25800201, 7588203, 12466373, 17387693, 9543163, 378499, 31701669

Parent pathway: Drug ADME

Steps in order:

1. ABCB1 transports xenobiotics out of the cell
Equation: H2O [cytosol] + xenobiotics (ABCB1) [cytosol] + ATP [cytosol] => Pi [cytosol] + ADP [cytosol] + xenobiotics (ABCB1) [extracellular region]
Catalyst: ABCB1 [plasma membrane], ATPase-coupled transmembrane transporter activity (EC 7.2.2)
Inhibitors (-): ABCB1:ABCB1 inhibitors [plasma membrane]
Where:
  xenobiotics (ABCB1) = any of actinomycin D, azithromycin, bisantrene, budesonide, colchicine, daunorubicin, DEXA, docetaxel, doxorubicin, erythromycin, etoposide, gramicidin D, imatinib, irinotecan, melphalan, methylprednisolone, paclitaxel, PREDL, prednisone, ramipril, ramiprilat, temozolomide, teniposide, vinblastine, vincristine
  actinomycin D = Dactinomycin [PubChem Compound:457193]
  azithromycin = azithromycin [Guide to Pharmacology:6510]
  bisantrene = bisantrene [PubChem Compound:5351322]
  budesonide = budesonide [Guide to Pharmacology:7434]
  colchicine = colchicine [Guide to Pharmacology:2367]
  daunorubicin = daunorubicin [Guide to Pharmacology:7063]
  DEXA = dexamethasone [Guide to Pharmacology:2768]
  docetaxel = docetaxel [Guide to Pharmacology:6809]
  doxorubicin = doxorubicin [Guide to Pharmacology:7069]
  erythromycin = erythromycin [Guide to Pharmacology:1456]
  etoposide = etoposide [Guide to Pharmacology:6815]
  gramicidin D = gramicidin D [PubChem Compound:45267103]
  imatinib = imatinib [Guide to Pharmacology:5687]
  irinotecan = irinotecan [Guide to Pharmacology:6823]
  melphalan = melphalan [Guide to Pharmacology:7620]
  methylprednisolone = methylprednisolone [Guide to Pharmacology:7088]
  paclitaxel = paclitaxel [Guide to Pharmacology:2770]
  PREDL = prednisolone [Guide to Pharmacology:2866]
  prednisone = prednisone [Guide to Pharmacology:7096]
  ramipril = ramipril [Guide to Pharmacology:6339]
  ramiprilat = ramiprilat [Guide to Pharmacology:6344]
  temozolomide = temozolomide [Guide to Pharmacology:7301]
  teniposide = teniposide [Guide to Pharmacology:6843]
  vinblastine = vinblastine [Guide to Pharmacology:6851]
  vincristine = vincristine [Guide to Pharmacology:6785]
  ABCB1:ABCB1 inhibitors = complex of ABCB1, ABCB1 inhibitors
  ABCB1 inhibitors = any of verapamil, cyclosporin A, quinine, PSC833, VX-710, XR9576, elacridar, LY335979, CBT-1, laniquidar
  verapamil = verapamil [Guide to Pharmacology:2406]
  cyclosporin A = cyclosporin A [Guide to Pharmacology:1024]
  quinine = quinine [Guide to Pharmacology:2510]
  PSC833 = valspodar [Guide to Pharmacology:11745]
  VX-710 = biricodar [Guide to Pharmacology:11741]
  XR9576 = tariquidar [PubChem Compound:148201]
  elacridar = elacridar [PubChem Compound:119373]
  LY335979 = zosuquidar [PubChem Compound:3036703]
  CBT-1 = tetrandrine [PubChem Compound:73078]
  laniquidar = laniquidar [PubChem Compound:6450806]
Evidence (PubMed): 3457471, 9652413, 10665657, 1352877, 2900833, 10716986, 23041352, 29145976, 3472246, 14661924, 25760620, 15472518, 12379510, 28289287, 19862647, 10484077, 20190787, 7865904, 15175422, 32981041, 1359686, 2876781, 18282684, 20583968, 20621639, 12604685, 28132103, 1968359, 19447222, 27190212, 1356264, 11504826, 11902585, 2898143, 26208431, 10331089, 22344233, 9816258, 2570070, 23063411, 29018094
Next: step 11, step 2, step 10, step 4

2. ALB binds PREDL
Equation: PREDL + ALB => PREDL:ALB
Takes place in: extracellular region
Where:
  PREDL:ALB = complex of PREDL, ALB
Evidence (PubMed): 6492791, 7073761, 3593903, 7400951
Next: step 3

3. PREDL:ALB dissociates
Equation: PREDL:ALB => PREDL + ALB
Takes place in: extracellular region
Evidence (PubMed): 6492791, 7195405
Next: step 4

4. ALB binds PREDN
Equation: prednisolone + ALB => PREDN:ALB
Takes place in: extracellular region
Where:
  prednisolone = prednisone [Guide to Pharmacology:7096]
  PREDN:ALB = complex of prednisolone, ALB
Evidence (PubMed): 6492791, 3593903, 15904907
Next: step 5

5. PREDN:ALB dissociates
Equation: PREDN:ALB => prednisolone + ALB
Takes place in: extracellular region
Evidence (PubMed): 6492791, 7195405
Next: step 2

6. HSD11B2 dehydrogenates PREDL to PREDN
Equation: prednisolone + NADP+ => NADPH + prednisone + H+
Takes place in: cytosol
Catalyst: HSD11B2 dimer [endoplasmic reticulum membrane], 11-beta-hydroxysteroid dehydrogenase (NADP+) activity (EC 1.1.1.146)
Where:
  HSD11B2 dimer = complex of 2 HSD11B2
Evidence (PubMed): 7588203, 12466373, 9543163
Next: step 9

7. HSD11B1 hydrogenates PREDN to PREDL in hepatic cell
Equation: NADPH + prednisone + H+ => prednisolone + NADP+
Takes place in: cytosol
Catalyst: HSD11B1 dimer [endoplasmic reticulum membrane], 11-beta-hydroxysteroid dehydrogenase (NADP+) activity (EC 1.1.1.146)
Where:
  HSD11B1 dimer = complex of 2 HSD11B1
Evidence (PubMed): 7588203, 12466373, 9543163, 17200165
Next: step 8

8. ABCB1 transports PREDN,PREDL out of hepatic cells
Equation: H2O [cytosol] + ATP [cytosol] + PREDN,PREDL (hepatocyte) [cytosol] => Pi [cytosol] + ADP [cytosol] + PREDN,PREDL [extracellular region]
Catalyst: ABCB1 [plasma membrane], ATPase-coupled transmembrane transporter activity (EC 7.2.2)
Where:
  PREDN,PREDL (hepatocyte) = any of prednisone, prednisolone
  PREDN,PREDL = any of prednisolone, PREDL
Evidence (PubMed): 12379510, 2898143, 14661924

9. ABCB1 transports PREDN,PREDL out of kidney cells
Equation: H2O [cytosol] + PREDN,PREDL (kidney cell) [cytosol] + ATP [cytosol] => Pi [cytosol] + ADP [cytosol] + PREDN,PREDL [extracellular region]
Catalyst: ABCB1 [plasma membrane], ATPase-coupled transmembrane transporter activity (EC 7.2.2)
Where:
  PREDN,PREDL (kidney cell) = any of prednisone, prednisolone
Evidence (PubMed): 12379510, 2898143, 14661924

10. SERPINA6 binds PREDL
Equation: SERPINA6 + PREDL => PREDL:SERPINA6
Takes place in: extracellular region
Where:
  PREDL:SERPINA6 = complex of SERPINA6, PREDL
Evidence (PubMed): 18513745, 27411675, 7310640, 3709632, 6492791, 3593903, 7400951, 7195405

11. SERPINA6 binds PREDN
Equation: SERPINA6 + prednisolone => PREDN:SERPINA6
Takes place in: extracellular region
Where:
  PREDN:SERPINA6 = complex of SERPINA6, prednisolone
Evidence (PubMed): 18513745, 27411675, 7310640, 3709632, 6492791, 3593903, 7195405

12. CYP3A4 oxidizes PREDN,PREDL
Equation: O2 + PREDN,PREDL (hepatocyte) => 6βOH-PREDN,PREDL + H2O + H+
Takes place in: cytosol
Catalyst: Homologues of CYP3A4 [endoplasmic reticulum membrane], steroid hydroxylase activity
Where:
  6βOH-PREDN,PREDL = any of 6βOH-PREDN, 6βOH-PREDL
  6βOH-PREDN = 6beta-hydroxyprednisone
  6βOH-PREDL = 6beta-hydroxyprednisolone
  Homologues of CYP3A4 = any of CYP3A4 (CYP3A24), G3X6I4(2-503), CYP3A4 (CYP3A28), CYP3A4 (CYP3A76)
Evidence (PubMed): 21490593, 10729196, 2639662, 10673364, 12673034
Next: step 14

13. AKR1C1 hydrogenates PREDN,PREDL
Equation: NADPH + PREDN,PREDL (hepatocyte) + H+ => 20H-PREDN,PREDL + NADP+
Takes place in: cytosol
Catalyst: Homologues of AKR1C1, steroid dehydrogenase activity, acting on the CH-OH group of donors, NAD or NADP as acceptor (EC 1.1.1)
Where:
  20H-PREDN,PREDL = any of 20αH-PREDN, 20βH-PREDN, 20αH-PREDL, 20βH-PREDL
  20αH-PREDN = 20alpha-dihydroprednisone
  20βH-PREDN = 20beta-dihydroprednisone
  20αH-PREDL = 20alpha-dihydroprednisolone
  20βH-PREDL = 20beta-dihydroprednisolone
  Homologues of AKR1C1 = any of AKR1C1 (LOC132342107), AKR1C1 (LOC782884), F1MK69, AKR1C1 (LOC506594), AKR1C1 (20ALPHA-HSD), M0QW21, AKR1C1 (LOC132342089), AKR1C4, AKR1C1 (AKR1C4)
Evidence (PubMed): 31701669, 30137266
Next: step 14

14. UGT2B7,2B17,1A3 glucuronidates PRED metabolites
Equation: UDP-GlcA + PRED metabolites => UDP + glucuronidated PRED metabolite + H+
Takes place in: cytosol
Catalyst: UGT2B7,2B17,1A3 [endoplasmic reticulum membrane], glucuronosyltransferase activity (EC 2.4.1.17)
Where:
  UDP-GlcA = UDP-alpha-D-glucuronate(3-)
  PRED metabolites = any of prednisone, prednisolone, 6βOH-PREDN, 6βOH-PREDL, 20αH-PREDN, 20αH-PREDL, 20βH-PREDN, 20βH-PREDL
  UGT2B7,2B17,1A3 = any of Homologues of UGT2B7, Homologues of UGT2B15
  Homologues of UGT2B7 = any of LOC100296421(24-529), LOC100138908(24-529), A0A3Q1MIN6(24-529), LOC100138004(24-529), UGT2B10(24-529)
  Homologues of UGT2B15 = any of LOC100296421(24-530), LOC100138908(24-530), A0A3Q1MIN6(24-530), LOC100138004(24-530), UGT2B10(24-530)
Evidence (PubMed): 25800201, 31701669

Genes (22): 20ALPHA-HSD, A0A3Q1MIN6, ABCB1, AKR1C4, ALB, CYP3A24, CYP3A28, CYP3A76, F1MK69, G3X6I4, HSD11B1, HSD11B2, LOC100138004, LOC100138908, LOC100296421, LOC132342089, LOC132342107, LOC506594, LOC782884, M0QW21, SERPINA6, UGT2B10